Organism: Mollisia scopiformis. Proteins placed by automatic annotation (unreviewed entries).

Sub-pathway: succinate from succinyl-CoA (ligase route)
Step 1 of 1: succinate--CoA ligase (ADP-forming) (EC 6.2.1.5). Genes: LY89DRAFT_629803 (A0A132B8K6), LY89DRAFT_785395 (A0A194WYQ6)
  succinate + ATP + CoA = succinyl-CoA + ADP + phosphate [RHEA:17661]

Sub-pathway: fumarate from succinate (eukaryal route)
Step 1 of 1: succinate dehydrogenase (EC 1.3.5.1). Genes: LY89DRAFT_710350 (A0A194WTF9), LY89DRAFT_640812 (A0A194XHM3), LY89DRAFT_728973 (A0A194XRP3)
  a quinone + succinate = fumarate + a quinol [RHEA:40523]

Pathway: tricarboxylic acid cycle (carbohydrate metabolism) in Mollisia scopiformis.
